Organism: Delftia acidovorans SPH-1. Proteins placed by automatic annotation (unreviewed entries).

Other members. Genes: lspA (Daci_5385, A9BNW9), lspA (Daci_0480, A9BR68)

Pathway: lipoprotein biosynthesis (signal peptide cleavage) (protein modification) in Delftia acidovorans SPH-1.
